EMBL GEMs Erwinia teleogrylli SCU B244: Sulfur metabolism
Organism: Erwinia teleogrylli SCU B244
4 reactions and 5 genes.
The model file names no subsystems; reactions are grouped by the subsystem or pathway that their identifiers have in BiGG, VMH, KEGG or MetaCyc, so a group may be only a fragment of its pathway.

- Reduced FMN + O2 + Taurine -> Aminoacetaldehyde + FMN + H+ + H2O + Sulfite in the cytosol. FMNH2 dependent monooxygenase, encoded by WP_058911245.1.
- Aminoacetaldehyde + H2O + NAD+ -> Glycine + 2 H+ + NADH in the cytosol. Aminoacetaldehyde oxidation, encoded by WP_058910556.1 or WP_058913185.1.
- 5 H+ + 3 NADPH + Sulfite -> 3 H2O + Hydrogen sulfide + 3 NADP+ in the cytosol. Sulfite reductase (NADPH2) (EC 1.8.1.2), encoded by WP_058913499.1 and WP_058913500.1.
- 2 Reduced glutathione + Thiosulfate <-> Oxidized glutathione + Hydrogen sulfide + Sulfite in the cytosol. Thiosulfate Reductase (EC 2.8.1.3), no gene assigned.

Genes: WP_058910556.1, WP_058913185.1, WP_058911245.1, WP_058913499.1, WP_058913500.1